Organism: Vibrio aerogenes CECT 7868. Proteins placed by automatic annotation (unreviewed entries).

Sub-pathway: D-fructose 6-phosphate from N-acetylneuraminate
Step 5 of 5: glucosamine-6-phosphate deaminase (EC 3.5.99.6). Genes: nagB (VA7868_00955, A0A1M5X3E4)
  alpha-D-glucosamine 6-phosphate + H2O = beta-D-fructose 6-phosphate + NH4(+) [RHEA:12172]

Pathway: N-acetylneuraminate degradation (amino-sugar metabolism) in Vibrio aerogenes CECT 7868.
